One subsystem of AGORA2 Lachnospira pectinoschiza ERR1022352, a genome-scale metabolic model of Lachnospira pectinoschiza ERR1022352, version 2.01: 6 reactions and 6 genes.
Reactions are grouped by the subsystem they have in other AGORA2 strains.

- Fumarate + Menaquinol 8 -> Menaquinone 8 + Succinate in the cytoplasm. fumarate reductase (EC 1.3.99.1), no gene assigned.
- 2-Demethylmenaquinol 8 + Fumarate -> 2-Demethylmenaquinone 8 + Succinate in the cytoplasm. fumarate reductase (EC 1.3.99.1), no gene assigned.
- Fumarate + Ubiquinol-8 -> Ubiquinone-8 + Succinate in the cytoplasm. fumarate reductase (EC 1.3.99.1), no gene assigned.
- Fumarate + H2O <-> L-malate in the cytoplasm. Fumarase (EC 4.2.1.2), encoded by ERR1022352.contigs.RAST.CDS.82 or ERR1022352.contigs.RAST.CDS.81.
- Citrate + CoA + H+ <-> Acetyl-CoA + H2O + Oxaloacetate in the cytoplasm. Oxaloacetate synthase, reversible (EC 2.3.3.1, 2.3.3.3, 4.1.3.7), encoded by ERR1022352.contigs.RAST.CDS.285 or ERR1022352.contigs.RAST.CDS.2350 or ERR1022352.contigs.RAST.CDS.56.
- ATP + Oxaloacetate <-> ADP + CO2 + Phosphoenolpyruvate in the cytoplasm. phosphoenolpyruvate carboxykinase (EC 4.1.1.49), encoded by ERR1022352.contigs.RAST.CDS.1908.

Genes: ERR1022352.contigs.RAST.CDS.82, ERR1022352.contigs.RAST.CDS.81, ERR1022352.contigs.RAST.CDS.285, ERR1022352.contigs.RAST.CDS.2350, ERR1022352.contigs.RAST.CDS.56, ERR1022352.contigs.RAST.CDS.1908

Subsystem: Citric acid cycle